# Pgm1
Organism: Mus musculus (translated from human by orthology)
Identifier: A2CEK3

Regulation collected from pathway and interaction resources:
Pak1 activates Pgm1 [HINT, InnateDB, PhosphoNetworks, PhosphoSite, RLIMS-P, SIGNOR, iPTMnet, phosphoELM; PMID 15378030, 17389360]
S100a1 inhibits Pgm1 [HPRD, Lit-BM-17, SPIKE, Wang; PMID 8894274, 16189514]
S100b (Protein S100-B) activates Pgm1 [HPRD, Lit-BM-17, SPIKE, Wang; PMID 8894274, 16189514]
Pkn1 (Serine/threonine-protein kinase N1) activates Pgm1 [SIGNOR, iPTMnet; PMID 15378030]
Signalling regulators without a cited paper, each activates Pgm1: Arnt, Csnk2a1, Hif1a [Wang]
Trim28 (Transcription intermediary factor 1-beta) regulates transcription of Pgm1 [PAZAR; PMID 17542650]